Isoprenoid biosynthesis in Saprospira grandis Lewin

Genome GCF_000250635.1 (Bacteroidota); 7 of 18 orthologous groups present.

- GlpA, Glycerol-3-phosphate dehydrogenase (COG0578; EC 1.1.5.3): SGRA_RS18705 (WP_015694397.1, 554 aa)
  a quinone + sn-glycerol 3-phosphate = dihydroxyacetone phosphate + a quinol
- GpsA, Glycerol-3-phosphate dehydrogenase (COG0240; EC 1.1.1.94): SGRA_RS16380 (WP_015693910.1, 348 aa)
  (1) sn-glycerol 3-phosphate + NAD(+) = dihydroxyacetone phosphate + NADH + H(+). (2) sn-glycerol 3-phosphate + NADP(+) = dihydroxyacetone phosphate + NADPH + H(+)
- HMG1, Hydroxymethylglutaryl-CoA reductase (COG1257; EC 1.1.1.34): SGRA_RS10170 (WP_015692593.1, 515 aa), SGRA_RS15650 (WP_015693755.1, 460 aa)
  (R)-mevalonate + 2 NADP(+) + CoA = (3S)-3-hydroxy-3-methylglutaryl-CoA + 2 NADPH + 2 H(+)
- ERG12, Mevalonate kinase (COG1577; EC 2.7.1.36): SGRA_RS06080 (WP_015691730.1, 310 aa), SGRA_RS12605 (WP_015693106.1, 296 aa)
  (R)-mevalonate + ATP = (R)-5-phosphomevalonate + ADP + H(+)
- MVD1, Mevalonate pyrophosphate decarboxylase (COG3407; EC 4.1.1.33): SGRA_RS05315 (WP_015691576.1, 347 aa)
  (R)-5-diphosphomevalonate + ATP = isopentenyl diphosphate + ADP + CO2 + phosphate
- LldD, Isopentenyl-diphosphate delta-isomerase (COG1304; EC 5.3.3.2): SGRA_RS15655 (WP_015693756.1, 341 aa), SGRA_RS17400 (WP_015694124.1, 340 aa)
  isopentenyl diphosphate = dimethylallyl diphosphate
- IspA, Geranylgeranyl pyrophosphate synthase (COG0142; EC 2.5.1.10): SGRA_RS09420 (WP_015692433.1, 328 aa), SGRA_RS17085 (WP_015694057.1, 326 aa)
  isopentenyl diphosphate + (2E)-geranyl diphosphate = (2E,6E)-farnesyl diphosphate + diphosphate
Not found in this genome: DAK1 (COG2376), GldA (COG0371), PksG (COG3425), ERG8 (COG3890), Idi (COG1443), Dxr (COG0743), IspD (COG1211), IspE (COG1947), IspF (COG0245), IspG (COG0821), IspH (COG0761)
